DTTP biosynthesis in Methanoculleus sediminis

Class: Pyrimidine metabolism. Proteins placed by automatic annotation (unreviewed entries).

Other members. Genes: thyA (SZ63_01775, A0A0H1R9A7)
